Organism: Huiozyma naganishii CBS 8797. Proteins placed by automatic annotation (unreviewed entries).

Sub-pathway: myo-inositol from D-glucose 6-phosphate
Step 1 of 2: inositol-3-phosphate synthase (EC 5.5.1.4). Genes: KNAG0C02520 (KNAG_0C02520, J7RIL0)
  D-glucose 6-phosphate = 1D-myo-inositol 3-phosphate [RHEA:10716]
Step 2 of 2: inositol-phosphate phosphatase (EC 3.1.3.25). Genes: KNAG0F03360 (KNAG_0F03360, J7RN90), KNAG0B04880 (KNAG_0B04880, J7RVG8)
  a myo-inositol phosphate + H2O = myo-inositol + phosphate [RHEA:24056]

Pathway: myo-inositol biosynthesis (polyol metabolism) in Huiozyma naganishii CBS 8797.
